Pyridoxal 5'-phosphate salvage in Phenylobacterium zucineum HLK1

Class: Cofactor metabolism. Proteins placed by automatic annotation (unreviewed entries).

Sub-pathway: pyridoxal 5'-phosphate from pyridoxine 5'-phosphate
Step 1 of 1: pyridoxal 5'-phosphate synthase (EC 1.4.3.5). Genes: pdxH (PHZ_c2738, B4RHV6)
  pyridoxine 5'-phosphate + O2 = pyridoxal 5'-phosphate + H2O2 [RHEA:15149]
  pyridoxamine 5'-phosphate + O2 + H2O = pyridoxal 5'-phosphate + H2O2 + NH4(+) [RHEA:15817]
